# Terpenoid backbone biosynthesis - Diachasma alloeum
KEGG pathway dam00900
Organism: Diachasma alloeum (Eukaryotes > Animals > Insects > Hymenoptera)
Genes are placed on KEGG's reference pathway by orthology. The organism may not use every step.
Class: Metabolism > Metabolism of terpenoids and polyketides

[C5 isoprenoid biosynthesis, mevalonate pathway (module M00095, complete in this genome)]
1) Acetyl-CoA <=> Acetoacetyl-CoA. 2 Acetyl-CoA <=> CoA + Acetoacetyl-CoA (R00238, EC 2.3.1.9). Catalysed by acetyl-CoA C-acetyltransferase: Acat2 (107043774), Acat1 (107037836).
2) Acetoacetyl-CoA + Acetyl-CoA => (S)-3-Hydroxy-3-methylglutaryl-CoA. (S)-3-Hydroxy-3-methylglutaryl-CoA + CoA <=> Acetyl-CoA + H2O + Acetoacetyl-CoA (R01978, EC 2.3.3.10). Catalysed by hydroxymethylglutaryl-CoA synthase: Hmgs (107048151).
3) (S)-3-Hydroxy-3-methylglutaryl-CoA => (R)-Mevalonate. (R)-Mevalonate + CoA + 2 NADP+ <=> (S)-3-Hydroxy-3-methylglutaryl-CoA + 2 NADPH + 2 H+ (R02082, EC 1.1.1.34). Catalysed by hydroxymethylglutaryl-CoA reductase (NADPH): Hmgcr (107037730).
4) (R)-Mevalonate => (R)-5-Phosphomevalonate. ATP + (R)-Mevalonate <=> ADP + (R)-5-Phosphomevalonate (R02245, EC 2.7.1.36). Catalysed by mevalonate kinase: gny (107048449).
5) (R)-5-Phosphomevalonate => (R)-5-Diphosphomevalonate. ATP + (R)-5-Phosphomevalonate <=> ADP + (R)-5-Diphosphomevalonate (R03245, EC 2.7.4.2). Catalysed by phosphomevalonate kinase: Pmvk (107040047).
6) (R)-5-Diphosphomevalonate => Isopentenyl diphosphate. ATP + (R)-5-Diphosphomevalonate <=> ADP + Orthophosphate + Isopentenyl diphosphate + CO2 (R01121, EC 4.1.1.33). Catalysed by diphosphomevalonate decarboxylase: Mvd (107048479).
7) Isopentenyl diphosphate <=> Dimethylallyl diphosphate (R01123, EC 5.3.3.2). Catalysed by isopentenyl-diphosphate Delta-isomerase: Idi (107040273).

[C10-C20 isoprenoid biosynthesis, non-plant eukaryotes (module M00367, complete in this genome)]
1) Dimethylallyl diphosphate + Isopentenyl diphosphate => Geranyl diphosphate. Dimethylallyl diphosphate + Isopentenyl diphosphate <=> Diphosphate + Geranyl diphosphate (R01658, EC 2.5.1.1). Catalysed by farnesyl diphosphate synthase: Fpps (107038248); geranylgeranyl diphosphate synthase, type III: 107041782, qm (107041448), 107041530.
2) Geranyl diphosphate + Isopentenyl diphosphate => trans,trans-Farnesyl diphosphate. Geranyl diphosphate + Isopentenyl diphosphate <=> Diphosphate + trans,trans-Farnesyl diphosphate (R02003, EC 2.5.1.10). Catalysed by farnesyl diphosphate synthase: Fpps; geranylgeranyl diphosphate synthase, type III: 107041782, qm, 107041530.
3) trans,trans-Farnesyl diphosphate + Isopentenyl diphosphate => Geranylgeranyl diphosphate. trans,trans-Farnesyl diphosphate + Isopentenyl diphosphate <=> Diphosphate + Geranylgeranyl diphosphate (R02061, EC 2.5.1.29). Catalysed by geranylgeranyl diphosphate synthase, type III: 107041782, qm, 107041530.

[Further reactions]
trans,trans-Farnesyl diphosphate => ditrans,polycis-Polyprenyl diphosphate. trans,trans-Farnesyl diphosphate + n Isopentenyl diphosphate <=> ditrans,polycis-Polyprenyl diphosphate + n Diphosphate (R05556, EC 2.5.1.87). Catalysed by ditrans,polycis-polyprenyl diphosphate synthase: Dhdds (107040974); dehydrodolichyl diphosphate syntase complex subunit NUS1: Tango14 (107047895).
(2E,6E)-Farnesol <=> 2-trans,6-trans-Farnesal. (2E,6E)-Farnesol + NADP+ <=> 2-trans,6-trans-Farnesal + NADPH + H+ (R03264, EC 1.1.1.216). Catalysed by NADP+-dependent farnesol dehydrogenase: 107035813, 107043923, 107045052, 107045053, 107039443, 107039475.
trans,trans-Farnesyl diphosphate => all-trans-Decaprenyl diphosphate. trans,trans-Farnesyl diphosphate + 7 Isopentenyl diphosphate <=> all-trans-Decaprenyl diphosphate + 7 Diphosphate (R09249, EC 2.5.1.91). Catalysed by decaprenyl-diphosphate synthase subunit 1: qless (107046657); decaprenyl-diphosphate synthase subunit 2: Pdss2 (107038105).
trans,trans-Farnesyl diphosphate => S-Farnesyl protein. trans,trans-Farnesyl diphosphate + Protein-cysteine <=> S-Farnesyl protein + Diphosphate (R09844, EC 2.5.1.58). Catalysed by protein farnesyltransferase subunit beta: Fntb (107040672); protein farnesyltransferase/geranylgeranyltransferase type-1 subunit alpha: Fnta (107048416).
S-Farnesyl protein => Protein C-terminal S-farnesyl-L-cysteine. S-Farnesyl protein + H2O <=> Protein C-terminal S-farnesyl-L-cysteine + Peptide (R09845, EC 3.4.24.84). Catalysed by STE24 endopeptidase: 107037656; intramembrane prenyl-peptidase: Sras (107043005).
Protein C-terminal S-farnesyl-L-cysteine => Protein C-terminal S-farnesyl-L-cysteine methyl ester. S-Adenosyl-L-methionine + Protein C-terminal S-farnesyl-L-cysteine <=> S-Adenosyl-L-homocysteine + Protein C-terminal S-farnesyl-L-cysteine methyl ester (R04496, EC 2.1.1.100). Catalysed by protein-S-isoprenylcysteine O-methyltransferase: ste14 (107040639).
Farnesylcysteine => 2-trans,6-trans-Farnesal. Farnesylcysteine + Oxygen + H2O <=> 2-trans,6-trans-Farnesal + L-Cysteine + Hydrogen peroxide (R09562, EC 1.8.3.5, 1.8.3.6). Catalysed by prenylcysteine oxidase / farnesylcysteine lyase: 107036125.

[Modules complete in this genome]
C10-C20 isoprenoid biosynthesis, non-plant eukaryotes (M00367)
C5 isoprenoid biosynthesis, mevalonate pathway (M00095)
